Organism: Zea mays CML322
Source: MaizeGDB_E2P2_CML322 E2P2 pathway table (computationally predicted pathway/genome database)

Reaction steps:
1. coniferyl alcohol + acetyl-CoA => coniferyl acetate + coenzyme A (EC 2.3.1.224)
   no enzyme is linked to this step in the database
2. coniferyl acetate + NADPH => isoeugenol + acetate + NADP+ (EC 1.1.1.319)
   no enzyme is linked to this step in the database
3. coniferyl acetate + NADPH => eugenol + acetate + NADP+ (EC 1.1.1.318)
   enzyme: eugenol synthase, encoded by Zm00025ab061560, Zm00025ab352170
   follows step 1

Genes (2): Zm00025ab061560, Zm00025ab352170

The pathway described above is: eugenol and isoeugenol biosynthesis

Identifier: PWY-5859
Pathway class: Cinnamate Biosynthesis
Linked pathways: coniferyl alcohol -> phenylpropanoid biosynthesis
Evidence in the reference record: computational

Summary (from the reference record of this pathway):
Eugenol and isoeugenol are scent volatiles of the phenylpropene type that plants emit as attractants and in defense. The phenylpropenes have a phenyl ring with a propenyl side chain derived from coumaryl, coniferyl and sinapyl alcohol which precursors of the lignin biosynthetic pathway [PMID 17912370]. Eugenol has been in the forefront of the spice trade since ancient times, the food-preserving and analgesic properties of eugenol-rich clove has led discoveries of new nations and trade routes. The characteristic scent of basil plant is due to the volatile eugenol, produced by the enzyme eugenol synthase [PMID 17912370]. The antimicrobial properties of neutrophils are shown to be inhibited by eugenol [PMID 18215676]. Different plants emit them in combinations of varying amounts which imparts the distinctive aromas of flowers, in Clarkia the flowers emit an equal mixture of eugenol and isogenol giving them strong scents [PMID 18208524] and in Petunia the flowers emit more isoeugenol and small amounts of eugenol having odor similar to freshly cut herbs. The emission of these scent volatiles are diurnal in Petunia, the maximum being at midnight [PMID 17241449].
